Organism: Spirodela polyrhiza
Source: MapMan bin assignment (MapMan store resource 545)

Genes assigned to this bin (1):
- spipo2g0005400

MapMan bin: Coenzyme metabolism > chlorophyll metabolism > chlorophyll catabolism > chlorophyll b reductase complex > component NOL
Identifier: 7.13.2.4.2
Parent bin: Coenzyme metabolism > chlorophyll metabolism > chlorophyll catabolism > chlorophyll b reductase complex
